A KEGG organism pathway
Organism: Aotus nancymaae (Ma's night monkey) (Eukaryotes > Animals > Mammals > Primates)
Derived from the reference map by orthology, which does not show that the pathway is active here.

[Reaction sequence 1]
Step 1: Propanoyl-CoA => (S)-Methylmalonyl-CoA. ATP + Propanoyl-CoA + HCO3- <=> ADP + Orthophosphate + (S)-Methylmalonyl-CoA (R01859, EC 6.4.1.3). Catalysed by propionyl-CoA carboxylase alpha subunit: PCCA (105709092); propionyl-CoA carboxylase beta subunit: PCCB (105716496).
Step 2: (S)-Methylmalonyl-CoA => (R)-Methylmalonyl-CoA. (R)-Methylmalonyl-CoA <=> (S)-Methylmalonyl-CoA (R02765, EC 5.1.99.1). Catalysed by methylmalonyl-CoA/ethylmalonyl-CoA epimerase: MCEE (105733308).
Step 3: (R)-Methylmalonyl-CoA <=> Succinyl-CoA (R00833, EC 5.4.99.2). Catalysed by methylmalonyl-CoA mutase: MMUT (105709621).

[Reaction sequence 2 (genes listed for only part of it)]
Step 1: D-Ribulose 1,5-bisphosphate => 2-Phosphoglycolate + 3-Phospho-D-glycerate. Reaction R03140. No gene is listed for this step.
Step 2: 2-Phosphoglycolate => Glycolate. 2-Phosphoglycolate + H2O <=> Glycolate + Orthophosphate (R01334, EC 3.1.3.18). Catalysed by phosphoglycolate phosphatase: PGP (105709680).
Step 3: Glycolate + Oxygen <=> Glyoxylate + Hydrogen peroxide (R00475, EC 1.1.3.15). Catalysed by (S)-2-hydroxy-acid oxidase: HAO1 (105719367), HAO2 (105721708).
Step 4: Hydrogen peroxide => Oxygen. 2 Hydrogen peroxide <=> Oxygen + 2 H2O (R00009, EC 1.11.1.6). Catalysed by catalase: CAT (105717268).
Step 5: From the product of step 3: Glyoxylate + L-Glutamate => 2-Oxoglutarate + Glycine. Glycine + 2-Oxoglutarate <=> Glyoxylate + L-Glutamate (R00372, EC 2.6.1.44). Catalysed by alanine-glyoxylate transaminase / (R)-3-amino-2-methylpropionate-pyruvate transaminase: AGXT2 (105722477); alanine-glyoxylate transaminase / serine-glyoxylate transaminase / serine-pyruvate transaminase: AGXT (105725851).
* Alternative to step 5: Glyoxylate => Glycine. L-Alanine + Glyoxylate <=> Pyruvate + Glycine (R00369, EC 2.6.1.44). Catalysed by alanine-glyoxylate transaminase / (R)-3-amino-2-methylpropionate-pyruvate transaminase: AGXT2; alanine-glyoxylate transaminase / serine-glyoxylate transaminase / serine-pyruvate transaminase: AGXT.
Step 6: Glycine => L-Serine. 5,10-Methylenetetrahydrofolate + Glycine + H2O <=> Tetrahydrofolate + L-Serine (R00945, EC 2.1.2.1). Catalysed by glycine hydroxymethyltransferase: SHMT1 (105707728), SHMT2 (105729080).
Step 7: L-Serine + Glyoxylate <=> Hydroxypyruvate + Glycine (R00588, EC 2.6.1.45). Catalysed by alanine-glyoxylate transaminase / serine-glyoxylate transaminase / serine-pyruvate transaminase: AGXT.
Step 8: Hydroxypyruvate => D-Glycerate. D-Glycerate + NAD+ <=> Hydroxypyruvate + NADH + H+ (R01388, EC 1.1.1.81). Catalysed by glyoxylate/hydroxypyruvate reductase: GRHPR (105724628). Alternatively: D-Glycerate + NADP+ <=> Hydroxypyruvate + NADPH + H+ (R01392, EC 1.1.1.79, 1.1.1.81). Catalysed by glyoxylate/hydroxypyruvate reductase: GRHPR.
Step 9: D-Glycerate => 3-Phospho-D-glycerate. Reaction R01514. No gene is listed for this step.
Step 10: From the product of step 7: Glycine => Ammonia. Glycine + Tetrahydrofolate + NAD+ <=> 5,10-Methylenetetrahydrofolate + Ammonia + CO2 + NADH + H+ (R01221, EC 1.4.1.27). Catalysed by glycine cleavage system P protein (glycine dehydrogenase): GLDC (105716636); dihydrolipoyl dehydrogenase: DLD (105719716); glycine cleavage system T protein (aminomethyltransferase): AMT (105727694); glycine cleavage system H protein: GCSH (105726503).

[Reaction sequence 3 (genes listed for only part of it)]
Step 1: Acetyl-CoA + Oxaloacetate <=> Citrate. Citrate + CoA <=> Acetyl-CoA + H2O + Oxaloacetate (R00351, EC 2.3.3.1). Catalysed by citrate synthase: CS (105715949).
Step 2: Citrate <=> cis-Aconitate. Citrate <=> cis-Aconitate + H2O (R01325, EC 4.2.1.3). Catalysed by aconitate hydratase: ACO1 (105718784), ACO2 (105733977).
Step 3: cis-Aconitate <=> Isocitrate. Isocitrate <=> cis-Aconitate + H2O (R01900, EC 4.2.1.3). Catalysed by aconitate hydratase: ACO1, ACO2.
Step 4: Isocitrate => Glyoxylate. Reaction R00479. No gene is listed for this step.
Step 5: Acetyl-CoA + Glyoxylate => (S)-Malate. Reaction R00472 or R00473 then R10612. No gene is listed for this step.
Step 6: (S)-Malate <=> Oxaloacetate. (S)-Malate + NAD+ <=> Oxaloacetate + NADH + H+ (R00342, EC 1.1.1.37). Catalysed by malate dehydrogenase: MDH1 (105734354).

[Further reactions]
* Acetyl-CoA => Acetoacetyl-CoA. 2 Acetyl-CoA <=> CoA + Acetoacetyl-CoA (R00238, EC 2.3.1.9). Catalysed by acetyl-CoA C-acetyltransferase: ACAT2 (105716566), ACAT1 (105732493).
* (2S)-Ethylmalonyl-CoA <=> (2R)-Ethylmalonyl-CoA (R09979, EC 5.1.99.1). Catalysed by methylmalonyl-CoA/ethylmalonyl-CoA epimerase: MCEE.
* Glycolate <=> Glyoxylate. Glycolate + NADP+ <=> Glyoxylate + NADPH + H+ (R00465, EC 1.1.1.79). Catalysed by glyoxylate/hydroxypyruvate reductase: GRHPR.
* L-Glutamate => L-Glutamine. ATP + L-Glutamate + Ammonia <=> ADP + Orthophosphate + L-Glutamine (R00253, EC 6.3.1.2). Catalysed by glutamine synthetase: GLUL (105711736).
* Hydroxypyruvate <=> 2-Hydroxy-3-oxopropanoate (R01394, EC 5.3.1.22). Catalysed by hydroxypyruvate isomerase: HYI (105705107).
* D-Glycerate => 2-Phospho-D-glycerate. D-Glycerate + ATP <=> 2-Phospho-D-glycerate + ADP (R08572, EC 2.7.1.165). Catalysed by glycerate 2-kinase: GLYCTK (105722890).
* Acetate => Acetyl-CoA. ATP + Acetate + CoA <=> AMP + Diphosphate + Acetyl-CoA (R00235, EC 6.2.1.1). Catalysed by acetyl-CoA synthetase: ACSS2 (105719199), ACSS1 (105728311).
* 4-Hydroxy-2-oxoglutarate <=> Pyruvate + Glyoxylate (R00470, EC 4.1.3.16). Catalysed by 4-hydroxy-2-oxoglutarate aldolase: HOGA1 (105708227).
* N-Formylderivatives => Formate. L-Formylkynurenine + H2O <=> Formate + L-Kynurenine (R01959, EC 3.5.1.9). Catalysed by arylformamidase: AFMID (105718066).

This pathway is Glyoxylate and dicarboxylate metabolism - Aotus nancymaae (Ma's night monkey).
KEGG pathway anan00630
Class: Metabolism > Carbohydrate metabolism

[Modules complete in this genome]
* Propanoyl-CoA metabolism, propanoyl-CoA => succinyl-CoA (M00741)
* Glycine cleavage system (M00621)
